Organism: Zea mays
Source: MapMan bin assignment (MapMan store resource 537)

Genes assigned to this bin (24):
LOC100192602, LOC100194326, LOC100217087, LOC100272419, LOC100273190, LOC100273706, LOC100273779, LOC100276360, LOC100281296, LOC100282137, LOC100282584, LOC100282631, LOC100282648, LOC100282708, LOC100283122, LOC100284352, LOC100382256, LOC100502227, LOC103634637, LOC103635056, LOC103640316, LOC103649564, LOC103650117, LOC107275243

MapMan bin: Solute transport > carrier-mediated transport > TOC superfamily > sugar efflux transporter (SWEET)
Identifier: 24.2.6.1
Parent bin: Solute transport > carrier-mediated transport > TOC superfamily
